Gut microbiome atlas model msp_1149: Drug metabolism - other enzymes
Organism: unclassified Lachnospiraceae (metagenomic species pangenome msp_1149)
8 reactions.
The model file names no subsystems; reactions are grouped by the subsystem or pathway that their identifiers have in BiGG, VMH, KEGG or MetaCyc, so a group may be only a fragment of its pathway.

reaction | equation | compartment | EC | gene rule | PMID
rxn11759: 5-fluorouridine monophosphate:diphosphate | PRPP + 5-FU => PPi + 5-Fluorouridine monophosphate | cytosol | 2.4.2.10 | - | -
rxn11760: ATP:5-fluorouridine 5'-phosphotransferase | ATP + 5-Fluorouridine <=> ADP + 5-Fluorouridine monophosphate | cytosol | 2.7.1.48 | - | -
rxn11765: 6-thioinosine 5'-monophosphate:diphosphate | PRPP + Mercaptopurine <=> PPi + 6-Thioinosine 5'-monophosphate | cytosol | 2.4.2.8 | - | -
rxn11768: 6-thioinosine 5'-monophosphate:NAD+ oxidoreductase | H2O + NAD + 6-Thioinosine 5'-monophosphate <=> NADH + H+ + 6-Thioxanthine 5'-monophosphate | cytosol | 1.1.1.205 | - | -
rxn11766: 6-methylthiopurine 5'-monophosphate ribonucleotide:diphosphate | PRPP + 6-Methylmercaptopurine => PPi + 6-Methylthioinosine-5'-monophosphate | cytosol | 2.4.2.8 | - | -
rxn11773: 6-thioguanosine monophosphate:diphosphate | PRPP + Thioguanine <=> PPi + 6-Thioguanosine monophosphate | cytosol | 2.4.2.8 | - | -
rxn11772: 6-thioxanthine 5'-monophosphate:L-glutamine amido-ligase | PPi + AMP + L-Glutamate + H+ + 6-Thioguanosine monophosphate => H2O + ATP + L-Glutamine + 6-Thioxanthine 5'-monophosphate | cytosol | 6.3.5.2 | - | -
rxn11788: SN38 glucuronide glucuronosohydrolase | H2O + SN-38G => Glucuronate + SN-38 | cytosol | 3.2.1.31 | - | -